MapMan bin: Solute transport > carrier-mediated transport > APC superfamily > NCS-1 family
Species: Triticum turgidum
Database: MapMan bin assignment (PLAZA 5.0)
Identifier: 24.2.3.2
Parent bin: Solute transport > carrier-mediated transport > APC superfamily
Child terms with annotated genes: Solute transport > carrier-mediated transport > APC superfamily > NCS-1 family > nucleobase cation transporter (PLUTO) (4)

Solute transport > carrier-mediated transport > APC superfamily > NCS-1 family > nucleobase cation transporter (PLUTO) (4):
TRITD6Av1G156320, TRITD6Bv1G142430, TRITD7Av1G160600, TRITD7Bv1G118700
